Exchange and demand reactions in unclassified Ruminococcaceae (metagenomic species pangenome msp_0588)
Subsystem of Gut microbiome atlas model msp_0588, a genome-scale metabolic model of unclassified Ruminococcaceae (metagenomic species pangenome msp_0588). It holds 123 reactions.

Boundary reactions, boundary, both ways: Cl-; Cu2+; Mg; Ca2+; H2O; H2; Fe2+; fe3; L-Alanine; L-Arginine; L-Asparagine; L-Aspartate; L-Cysteine; L-Glutamate; L-Glutamine; L-Histidine; L-Isoleucine; L-Leucine; L-Lysine; L-Methionine; L-Phenylalanine; L-Threonine; L-Tryptophan; L-Tyrosine; L-Valine; Glycine; L-Proline; Mn2+; Co2+; Folate; H+; Zn2+; L-Serine.
Boundary reactions, boundary, closed by default: Sulfate; O2; H2S; Amylotriose; Cytidine; D-Alanine; Deoxyguanosine; Deoxyinosine; Deoxyuridine; Glycerol; GSH; Guanine; Homocysteine; L-Inositol; Ornithine; PPi; XAN; 5'-Deoxyadenosine; Citrate; Cys-Gly; Glycolaldehyde; Maltohexaose; Methanol; N-Acetyl-D-glucosamine; PM; Putrescine; Sorbitol; Spermidine; Thiamin; Adenine; Nicotinamide; D-Glutamate; Siroheme; Menaquinone 7; 2-Demethylmenaquinone 8; Menaquinone 8; Ubiquinone-8; Nicotinamide ribonucleotide; 1,2-Diacyl-sn-glycerol dioctadecanoyl; L-Fucose; Arabinan; Amylose; Melitose; H2O2; Sulfite.
Boundary reactions, boundary, leaves the system: NH3; Biomass; D-Lactate; Ethanol; Formate; L-Lactate; Propionate; CO2; Acetate; Succinate; Acetaldehyde; Choline; Acetoacetate; Formaldehyde; Fumarate; Isovaleric acid.
Boundary reactions, boundary, enters the system: Nitrite; Phosphate; D-Glucose; Adenosine; AMP; Deoxyadenosine; Deoxycytidine; D-Ribose; Heme; HYXN; Inosine; LACT; L-Arabinose; Maltose; Niacin; Pyridoxal; Riboflavin; Sucrose; Thyminose; Uracil; Uridine; D-Arabinose; PAN; D-Fructose; D-Mannose; L-Rhamnose; beta D-Galactose; Starch; Melibiose.